A KEGG organism pathway
Organism: Candidatus Fluviicola riflensis (Prokaryotes > Bacteria > Bacteroidota > Fluviicola)
Derived from the reference map by orthology, which does not show that the pathway is active here.

[Reaction sequence 1 (genes listed for only part of it)]
1) UDP-N-acetyl-alpha-D-glucosamine => UDP-3-O-(3-hydroxytetradecanoyl)-N-acetylglucosamine. (3R)-3-Hydroxytetradecanoyl-[acyl-carrier protein] + UDP-N-acetyl-alpha-D-glucosamine <=> Acyl-carrier protein + UDP-3-O-(3-hydroxytetradecanoyl)-N-acetylglucosamine (R04567, EC 2.3.1.129). Catalysed by UDP-N-acetylglucosamine acyltransferase: CHH17_11980.
2) UDP-3-O-(3-hydroxytetradecanoyl)-N-acetylglucosamine => UDP-3-O-(3-hydroxytetradecanoyl)-D-glucosamine. UDP-3-O-(3-hydroxytetradecanoyl)-N-acetylglucosamine + H2O <=> UDP-3-O-(3-hydroxytetradecanoyl)-D-glucosamine + Acetate (R04587, EC 3.5.1.108). Catalysed by UDP-3-O-[3-hydroxymyristoyl] N-acetylglucosamine deacetylase / 3-hydroxyacyl-[acyl-carrier-protein] dehydratase: CHH17_11985.
3) UDP-3-O-(3-hydroxytetradecanoyl)-D-glucosamine => UDP-2,3-bis(3-hydroxytetradecanoyl)glucosamine. UDP-3-O-(3-hydroxytetradecanoyl)-D-glucosamine + (3R)-3-Hydroxytetradecanoyl-[acyl-carrier protein] <=> UDP-2,3-bis(3-hydroxytetradecanoyl)glucosamine + Acyl-carrier protein (R04550, EC 2.3.1.191). Catalysed by UDP-3-O-[3-hydroxymyristoyl] glucosamine N-acyltransferase: lpxD (CHH17_11990).
4) UDP-2,3-bis(3-hydroxytetradecanoyl)glucosamine => Lipid X. UDP-2,3-bis(3-hydroxytetradecanoyl)glucosamine + H2O <=> UMP + Lipid X (R04549, EC 3.6.1.54). Catalysed by UDP-2,3-diacylglucosamine hydrolase: CHH17_05900.
5) UDP-2,3-bis(3-hydroxytetradecanoyl)glucosamine + Lipid X => Lipid A disaccharide. UDP-2,3-bis(3-hydroxytetradecanoyl)glucosamine + Lipid X <=> UDP + Lipid A disaccharide (R04606, EC 2.4.1.182). Catalysed by lipid-A-disaccharide synthase: CHH17_16690.
6) Lipid A disaccharide => 2,3,2'3'-Tetrakis(3-hydroxytetradecanoyl)-D-glucosaminyl-1,6-beta-D-glucosamine 1,4'-bisphosphate. ATP + Lipid A disaccharide <=> ADP + 2,3,2'3'-Tetrakis(3-hydroxytetradecanoyl)-D-glucosaminyl-1,6-beta-D-glucosamine 1,4'-bisphosphate (R04657, EC 2.7.1.130). Catalysed by tetraacyldisaccharide 4'-kinase: lpxK (CHH17_05935).
7) 2,3,2'3'-Tetrakis(3-hydroxytetradecanoyl)-D-glucosaminyl-1,6-beta-D-glucosamine 1,4'-bisphosphate => 3-Deoxy-D-manno-octulosonyl-lipid IV(A). 2,3,2'3'-Tetrakis(3-hydroxytetradecanoyl)-D-glucosaminyl-1,6-beta-D-glucosamine 1,4'-bisphosphate + CMP-3-deoxy-D-manno-octulosonate <=> 3-Deoxy-D-manno-octulosonyl-lipid IV(A) + CMP (R04658, EC 2.4.99.12). Catalysed by 3-deoxy-D-manno-octulosonic-acid transferase: CHH17_01335.
8) 3-Deoxy-D-manno-octulosonyl-lipid IV(A) => KDO2-lipid IVA. 3-Deoxy-D-manno-octulosonyl-lipid IV(A) + CMP-3-deoxy-D-manno-octulosonate <=> KDO2-lipid IVA + CMP (R05074, EC 2.4.99.13). Catalysed by 3-deoxy-D-manno-octulosonic-acid transferase: CHH17_01335.
9) KDO2-lipid IVA => Lauroyl-KDO2-lipid IV(A). Dodecanoyl-[acyl-carrier protein] + KDO2-lipid IVA <=> Lauroyl-KDO2-lipid IV(A) + Acyl-carrier protein (R05146, EC 2.3.1.241). Catalysed by Kdo2-lipid IVA lauroyltransferase/acyltransferase: CHH17_09100.
10) Lauroyl-KDO2-lipid IV(A) => KDO2-lipid A. Reaction R05075. No gene is listed for this step.

[Further reactions]
  4'-Dephosphorylated 1-PEtN-KDO-lipid A => H. pylori KDO-lipid A. 4'-Dephosphorylated 1-PEtN-KDO-lipid A + H2O <=> H. pylori KDO-lipid A + (R)-3-(Tetradecanoyloxy)hexadecanoic acid (R12204, EC 3.1.1.-). Catalysed by lipid A 3-O-deacylase: CHH17_04900.
  KDO2-lipid A => 3'-O-Deacylated KDO2-lipid A. KDO2-lipid A + H2O <=> 3'-O-Deacylated KDO2-lipid A + (R)-3-(Tetradecanoyloxy)tetradecanoic acid (R12196, EC 3.1.1.-). Catalysed by lipid A 3-O-deacylase: CHH17_04900.
  Octadecanoyl-[acyl-carrier protein] + H. pylori KDO2-lipid IVA <=> Stearoyl-KDO2-lipid IVA + Acyl-carrier protein (R12193, EC 2.3.1.-). Catalysed by Kdo2-lipid IVA lauroyltransferase/acyltransferase: CHH17_09100.
  3-Deoxy-D-manno-octulosonyl-lipid IV(A) + CMP-3-deoxy-D-manno-octulosonate <=> Di[3-deoxy-D-manno-octulosonyl]-lipid IV(A) + CMP (R06285, EC 2.4.99.13). Catalysed by 3-deoxy-D-manno-octulosonic-acid transferase: CHH17_01335.

[Other genes on the map]
  CHH17_12530: heptosyltransferase [K02843; EC 2.4.99.24]

The pathway described above: Lipopolysaccharide biosynthesis - Candidatus Fluviicola riflensis
KEGG pathway flu00540
Class: Metabolism > Glycan biosynthesis and metabolism
